L-homocysteine biosynthesis in Bradyrhizobium jicamae

Class: Amino-acid biosynthesis. Proteins placed by automatic annotation (unreviewed entries).

Sub-pathway: L-homocysteine from S-adenosyl-L-homocysteine
Step 1 of 1: adenosylhomocysteinase (EC 3.13.2.1). Genes: ahcY (CQ12_33025, A0A0R3LMP5)
  S-adenosyl-L-homocysteine + H2O = L-homocysteine + adenosine [RHEA:21708]
